# Protein homeostasis > proteolysis > serine-type peptidase activities > S16-class protease (LON)

Organism: Solanum tuberosum
Source: MapMan bin assignment (PLAZA 5.0)

Genes assigned to this bin (3):
- LOC102579030 (uncharacterized LOC102579030)
- LOC102578382 (lon protease 2-like)
- LOC102581797 (lon protease homolog 2, peroxisomal)

Identifier: 19.4.2.4
Parent bin: Protein homeostasis > proteolysis > serine-type peptidase activities
